A KEGG organism pathway
Organism: Chrysoperla carnea (Eukaryotes > Animals > Insects > other Insecta)
Projected from a reference pathway through KEGG orthologs, so not all of it need apply to this organism.

Reactions
  (1R,2S)-Naphthalene 1,2-oxide => (1R)-Hydroxy-(2R)-glutathionyl-1,2-dihydronaphthalene. (1R,2S)-Naphthalene 1,2-oxide + Glutathione <=> (1R)-Hydroxy-(2R)-glutathionyl-1,2-dihydronaphthalene (R07002, EC 2.5.1.18). Catalysed by glutathione S-transferase: 123291372, 123291373, 123291474, 123291556, 123291830, 123293162, 123293487, 123293613, 123293680, 123294158, 123294277, 123297554, 123297853, 123299094, 123299850, 123302393; prostaglandin-H2 D-isomerase / glutathione transferase: 123290690, 123293033, 123299350.
  1,2-Dihydronaphthalene-1,2-diol => Naphthalene-1,2-diol. 1,2-Dihydronaphthalene-1,2-diol + NADP+ <=> Naphthalene-1,2-diol + NADPH + H+ (R07015, EC 1.3.1.20). Catalysed by dihydrodiol dehydrogenase / D-xylose 1-dehydrogenase (NADP): 123299823.
  (1S,2R)-Naphthalene 1,2-oxide => (1R)-Glutathionyl-(2R)-hydroxy-1,2-dihydronaphthalene. (1S,2R)-Naphthalene 1,2-oxide + Glutathione <=> (1R)-Glutathionyl-(2R)-hydroxy-1,2-dihydronaphthalene (R07003, EC 2.5.1.18). Catalysed by glutathione S-transferase: 123291372, 123291373, 123291474, 123291556, 123291830, 123293162, 123293487, 123293613, 123293680, 123294158, 123294277, 123297554, 123297853, 123299094, 123299850, 123302393; prostaglandin-H2 D-isomerase / glutathione transferase: 123290690, 123293033, 123299350.
  (1S,2R)-Naphthalene 1,2-oxide => (1S)-Hydroxy-(2S)-glutathionyl-1,2-dihydronaphthalene. (1S,2R)-Naphthalene 1,2-oxide + Glutathione <=> (1S)-Hydroxy-(2S)-glutathionyl-1,2-dihydronaphthalene (R07004, EC 2.5.1.18). Catalysed by glutathione S-transferase: 123291372, 123291373, 123291474, 123291556, 123291830, 123293162, 123293487, 123293613, 123293680, 123294158, 123294277, 123297554, 123297853, 123299094, 123299850, 123302393; prostaglandin-H2 D-isomerase / glutathione transferase: 123290690, 123293033, 123299350.
  1-Nitronaphthalene-7,8-oxide => 1-Nitro-7-hydroxy-8-glutathionyl-7,8-dihydronaphthalene. 1-Nitronaphthalene-7,8-oxide + Glutathione <=> 1-Nitro-7-hydroxy-8-glutathionyl-7,8-dihydronaphthalene (R07023, EC 2.5.1.18). Catalysed by glutathione S-transferase: 123291372, 123291373, 123291474, 123291556, 123291830, 123293162, 123293487, 123293613, 123293680, 123294158, 123294277, 123297554, 123297853, 123299094, 123299850, 123302393; prostaglandin-H2 D-isomerase / glutathione transferase: 123290690, 123293033, 123299350.
  1-Nitronaphthalene-7,8-oxide => 1-Nitro-7-glutathionyl-8-hydroxy-7,8-dihydronaphthalene. 1-Nitronaphthalene-7,8-oxide + Glutathione <=> 1-Nitro-7-glutathionyl-8-hydroxy-7,8-dihydronaphthalene (R07024, EC 2.5.1.18). Catalysed by glutathione S-transferase: 123291372, 123291373, 123291474, 123291556, 123291830, 123293162, 123293487, 123293613, 123293680, 123294158, 123294277, 123297554, 123297853, 123299094, 123299850, 123302393; prostaglandin-H2 D-isomerase / glutathione transferase: 123290690, 123293033, 123299350.
  1-Nitronaphthalene-5,6-oxide => 1-Nitro-5-hydroxy-6-glutathionyl-5,6-dihydronaphthalene. 1-Nitronaphthalene-5,6-oxide + Glutathione <=> 1-Nitro-5-hydroxy-6-glutathionyl-5,6-dihydronaphthalene (R07025, EC 2.5.1.18). Catalysed by glutathione S-transferase: 123291372, 123291373, 123291474, 123291556, 123291830, 123293162, 123293487, 123293613, 123293680, 123294158, 123294277, 123297554, 123297853, 123299094, 123299850, 123302393; prostaglandin-H2 D-isomerase / glutathione transferase: 123290690, 123293033, 123299350.
  1-Nitronaphthalene-5,6-oxide => 1-Nitro-5-glutathionyl-6-hydroxy-5,6-dihydronaphthalene. 1-Nitronaphthalene-5,6-oxide + Glutathione <=> 1-Nitro-5-glutathionyl-6-hydroxy-5,6-dihydronaphthalene (R07026, EC 2.5.1.18). Catalysed by glutathione S-transferase: 123291372, 123291373, 123291474, 123291556, 123291830, 123293162, 123293487, 123293613, 123293680, 123294158, 123294277, 123297554, 123297853, 123299094, 123299850, 123302393; prostaglandin-H2 D-isomerase / glutathione transferase: 123290690, 123293033, 123299350.
  Bromobenzene-3,4-oxide => 3,4-Dihydro-3-hydroxy-4-S-glutathionyl bromobenzene. Bromobenzene-3,4-oxide + Glutathione <=> 3,4-Dihydro-3-hydroxy-4-S-glutathionyl bromobenzene (R07069, EC 2.5.1.18). Catalysed by glutathione S-transferase: 123291372, 123291373, 123291474, 123291556, 123291830, 123293162, 123293487, 123293613, 123293680, 123294158, 123294277, 123297554, 123297853, 123299094, 123299850, 123302393; prostaglandin-H2 D-isomerase / glutathione transferase: 123290690, 123293033, 123299350.
  Bromobenzene-2,3-oxide => 2,3-Dihydro-2-S-glutathionyl-3-hydroxy bromobenzene. Bromobenzene-2,3-oxide + Glutathione <=> 2,3-Dihydro-2-S-glutathionyl-3-hydroxy bromobenzene (R07070, EC 2.5.1.18). Catalysed by glutathione S-transferase: 123291372, 123291373, 123291474, 123291556, 123291830, 123293162, 123293487, 123293613, 123293680, 123294158, 123294277, 123297554, 123297853, 123299094, 123299850, 123302393; prostaglandin-H2 D-isomerase / glutathione transferase: 123290690, 123293033, 123299350.
  Benzo[a]pyrene-7,8-dihydrodiol => 7,8-Dihydro-7-hydroxy-8-S-glutathionyl-benzo[a]pyrene. Benzo[a]pyrene-7,8-dihydrodiol + Glutathione <=> 7,8-Dihydro-7-hydroxy-8-S-glutathionyl-benzo[a]pyrene + H2O (R07084, EC 2.5.1.18). Catalysed by glutathione S-transferase: 123291372, 123291373, 123291474, 123291556, 123291830, 123293162, 123293487, 123293613, 123293680, 123294158, 123294277, 123297554, 123297853, 123299094, 123299850, 123302393; prostaglandin-H2 D-isomerase / glutathione transferase: 123290690, 123293033, 123299350.
  Benzo[a]pyrene-4,5-oxide => 4,5-Dihydro-4-hydroxy-5-S-glutathionyl-benzo[a]pyrene. Benzo[a]pyrene-4,5-oxide + Glutathione <=> 4,5-Dihydro-4-hydroxy-5-S-glutathionyl-benzo[a]pyrene (R07083, EC 2.5.1.18). Catalysed by glutathione S-transferase: 123291372, 123291373, 123291474, 123291556, 123291830, 123293162, 123293487, 123293613, 123293680, 123294158, 123294277, 123297554, 123297853, 123299094, 123299850, 123302393; prostaglandin-H2 D-isomerase / glutathione transferase: 123290690, 123293033, 123299350.
  2,2-Dichloroacetaldehyde => S-(2,2-Dichloro-1-hydroxy)ethyl glutathione. 2,2-Dichloroacetaldehyde + Glutathione <=> S-(2,2-Dichloro-1-hydroxy)ethyl glutathione (R07091, EC 2.5.1.18). Catalysed by glutathione S-transferase: 123291372, 123291373, 123291474, 123291556, 123291830, 123293162, 123293487, 123293613, 123293680, 123294158, 123294277, 123297554, 123297853, 123299094, 123299850, 123302393; prostaglandin-H2 D-isomerase / glutathione transferase: 123290690, 123293033, 123299350.
  1,1-Dichloroethylene epoxide => 2-(S-Glutathionyl)acetyl chloride. 1,1-Dichloroethylene epoxide + Glutathione <=> 2-(S-Glutathionyl)acetyl chloride + Hydrochloric acid (R07092, EC 2.5.1.18). Catalysed by glutathione S-transferase: 123291372, 123291373, 123291474, 123291556, 123291830, 123293162, 123293487, 123293613, 123293680, 123294158, 123294277, 123297554, 123297853, 123299094, 123299850, 123302393; prostaglandin-H2 D-isomerase / glutathione transferase: 123290690, 123293033, 123299350.
  2-(S-Glutathionyl)acetyl chloride => 2-(S-Glutathionyl)acetyl glutathione. 2-(S-Glutathionyl)acetyl chloride + Glutathione <=> 2-(S-Glutathionyl)acetyl glutathione + Hydrochloric acid (R07094, EC 2.5.1.18). Catalysed by glutathione S-transferase: 123291372, 123291373, 123291474, 123291556, 123291830, 123293162, 123293487, 123293613, 123293680, 123294158, 123294277, 123297554, 123297853, 123299094, 123299850, 123302393; prostaglandin-H2 D-isomerase / glutathione transferase: 123290690, 123293033, 123299350.
  Chloroacetyl chloride => S-(2-Chloroacetyl)glutathione. Chloroacetyl chloride + Glutathione <=> S-(2-Chloroacetyl)glutathione + Hydrochloric acid (R07093, EC 2.5.1.18). Catalysed by glutathione S-transferase: 123291372, 123291373, 123291474, 123291556, 123291830, 123293162, 123293487, 123293613, 123293680, 123294158, 123294277, 123297554, 123297853, 123299094, 123299850, 123302393; prostaglandin-H2 D-isomerase / glutathione transferase: 123290690, 123293033, 123299350.
  Chloral hydrate => Trichloroacetate. Chloral hydrate + NAD+ <=> Trichloroacetate + NADH + H+ (R07104, EC 1.2.1.5). Catalysed by aldehyde dehydrogenase (NAD(P)+): 123300796, 123304776.
  Chloral hydrate => Trichloroethanol. Chloral hydrate + NADH + H+ <=> Trichloroethanol + NAD+ + H2O (R07105, EC 1.1.1.1). Catalysed by S-(hydroxymethyl)glutathione dehydrogenase / alcohol dehydrogenase: Fdh (123299885).
  Trichloroethanol <=> Trichloroethanol glucuronide. Trichloroethanol + UDP-glucuronate <=> Trichloroethanol glucuronide + UDP (R07106, EC 2.4.1.17). Catalysed by glucuronosyltransferase: 123291673, 123291924, 123292504, 123295930, 123295979, 123296044, 123296045, 123296046, 123296047, 123296048, 123296369, 123296451, 123296452, 123296453, 123296454, 123296590, 123296839, 123298942, 123298986, 123300327, 123301246, 123301252.
  Trichloroethene => S-(1,2-Dichlorovinyl)glutathione. Trichloroethene + Glutathione <=> S-(1,2-Dichlorovinyl)glutathione + Hydrochloric acid (R07100, EC 2.5.1.18). Catalysed by glutathione S-transferase: 123291372, 123291373, 123291474, 123291556, 123291830, 123293162, 123293487, 123293613, 123293680, 123294158, 123294277, 123297554, 123297853, 123299094, 123299850, 123302393; prostaglandin-H2 D-isomerase / glutathione transferase: 123290690, 123293033, 123299350.
  2-Bromoacetaldehyde => S-(Formylmethyl)glutathione. 2-Bromoacetaldehyde + Glutathione <=> S-(Formylmethyl)glutathione + Hydrobromic acid (R07116, EC 2.5.1.18). Catalysed by glutathione S-transferase: 123291372, 123291373, 123291474, 123291556, 123291830, 123293162, 123293487, 123293613, 123293680, 123294158, 123294277, 123297554, 123297853, 123299094, 123299850, 123302393; prostaglandin-H2 D-isomerase / glutathione transferase: 123290690, 123293033, 123299350.
  1,2-Dibromoethane => Glutathione episulfonium ion. 1,2-Dibromoethane + Glutathione + H+ <=> Glutathione episulfonium ion + 2 Hydrobromic acid (R07113, EC 2.5.1.18). Catalysed by glutathione S-transferase: 123291372, 123291373, 123291474, 123291556, 123291830, 123293162, 123293487, 123293613, 123293680, 123294158, 123294277, 123297554, 123297853, 123299094, 123299850, 123302393; prostaglandin-H2 D-isomerase / glutathione transferase: 123290690, 123293033, 123299350.
  Aflatoxin B1-exo-8,9-epoxide => Aflatoxin B1exo-8,9-epoxide-GSH. Aflatoxin B1-exo-8,9-epoxide + Glutathione <=> Aflatoxin B1exo-8,9-epoxide-GSH (R09409, EC 2.5.1.18). Catalysed by glutathione S-transferase: 123291372, 123291373, 123291474, 123291556, 123291830, 123293162, 123293487, 123293613, 123293680, 123294158, 123294277, 123297554, 123297853, 123299094, 123299850, 123302393; prostaglandin-H2 D-isomerase / glutathione transferase: 123290690, 123293033, 123299350.
  4-(N-Nitrosomethylamino)-1-(3-pyridyl)-1-butanone => 4-(Methylnitrosamino)-1-(3-pyridyl)-1-butanol. 4-(N-Nitrosomethylamino)-1-(3-pyridyl)-1-butanone + NADPH + H+ <=> 4-(Methylnitrosamino)-1-(3-pyridyl)-1-butanol + NADP+ (R09420, EC 1.1.1.184). Catalysed by carbonyl reductase 1: 123292278, 123292391, 123302379.
  Links 4-(Methylnitrosamino)-1-(3-pyridyl)-1-butanol and 4-(Methylnitrosamino)-1-(3-pyridyl)-1-butanol glucuronide. 4-(Methylnitrosamino)-1-(3-pyridyl)-1-butanol + UDP-glucuronate <=> 4-(Methylnitrosamino)-1-(3-pyridyl)-1-butanol glucuronide + UDP (R09426, EC 2.4.1.17). Catalysed by glucuronosyltransferase: 123291673, 123291924, 123292504, 123295930, 123295979, 123296044, 123296045, 123296046, 123296047, 123296048, 123296369, 123296451, 123296452, 123296453, 123296454, 123296590, 123296839, 123298942, 123298986, 123300327, 123301246, 123301252.
  Links 4-(Methylnitrosamino)-1-(3-pyridyl)-1-butanol and NNAL-N-glucuronide. 4-(Methylnitrosamino)-1-(3-pyridyl)-1-butanol + UDP-glucuronate <=> NNAL-N-glucuronide + UDP (R09427, EC 2.4.1.17). Catalysed by glucuronosyltransferase: 123291673, 123291924, 123292504, 123295930, 123295979, 123296044, 123296045, 123296046, 123296047, 123296048, 123296369, 123296451, 123296452, 123296453, 123296454, 123296590, 123296839, 123298942, 123298986, 123300327, 123301246, 123301252.

The pathway described above: Metabolism of xenobiotics by cytochrome P450 - Chrysoperla carnea
KEGG pathway ccrn00980
Class: Metabolism > Xenobiotics biodegradation and metabolism
